Endochondral ossification
Organism: Canis familiaris. WikiPathways WP474.
This pathway was inferred from Homo sapiens pathway WP474.gpml (WP474_r142072) with a 97.0% conversion rate.
Classified as: non-terminally differentiated osteoblast; regulatory pathway; osteoblast; obsolete osteochondroclast; chondrocyte; osteoclast

Endochondral ossification is the process by which the embryonic cartilaginous model of most bones contributes to longitudinal growth and is gradually replaced by bone. During endochondral ossification, chondrocytes proliferate, undergo hypertrophy and die; the cartilage extracellular matrix they construct is then invaded by blood vessels, osteoclasts, bone marrow cells and osteoblasts, the last of which deposit bone on remnants of cartilage matrix. The sequential changes in chondrocyte behaviour are tightly regulated by both systemic factors and locally secreted factors, which act on receptors to effect intracellular signalling and activation of chondrocyte-selective transcription factors. Systemic factors that regulate the behaviour of chondrocytes in growth cartilage include growth hormone and thyroid hormone, and the local secreted factors include Indian hedgehog, parathyroid hormone-related peptide, fibroblast growth factors and components of the cartilage extracellular matrix. Transcription factors that play critical roles in regulation of chondrocyte gene expression under the control of these extracellular factors include Runx2, Sox9 and MEF2C. The invasion of cartilage matrix by the ossification front is dependent on its resorption by members of the matrix metalloproteinase family, as well as the presence of blood vessels and bone-resorbing osteoclast (Mackie et al.)

Thyroid hormone and especially triiodothyronine induce morphological hypertrophy of chondrocytes, through binding to thyroid hormone receptors. Further, triiodothyronine increases the total collagen production in chondrocytes, as also terminal differentiation, but triiodothyronine also induces cell death through non-apoptotic modes of physiological death. Triiodothyronine acts by altering intracellular gene expression after receptor binding, and is crucial for growth, as receptor deficiencies lead to dwarfism and growth retardation. Thyroid hormone inhibits the PTHR1 gene, which encodes for a g-protein coupled receptor for parathyroid hormone (PTH) and PTH-like hormones. PTH receptors activate adenylyl cyclase and a phosphatidylinositol-calcium second messenger system. They control the levels of calcium in the blood and thus, ossification as they inhibit hypertrophy upon activation (Mackie, Randau, rarediseases.org).
Oxygen acts upon RUNX2 and HDAC4 in the ossification process. HDAC4 is a class II histone deacetylase/acuc/apha family gene, and if tethered to a promoter, it represses transcription (ncbigene:9759). Via this mechanism, HDAC4 represses RUNX2 in the ossification process. RUNX2 is a member of the RUNX family of transcription factors, encoding a nuclear protein with an RUND DNA-binding domain. It induces osteoblastic differentiation and skeletal morphogenesis, as it acts upon the DNA and regulatory factors (ncbigene:860. Thus, RUNX2 acts directly upon chondrocytical hypertrophy. 
Cyclic adenosine monophosphate (cAMP) act upon protein kinase A (PKA), which phosphorylates proteins if activated. In this case it leads to the inhibition of Sox9 (doi:10.1038/nm.3314). Sox9 induces cell proliferation and inhibits hypertrophy and is regulating the transcription of the anti-müllerian hormone.

Proteins on this pathway have targeted assays available via the CPTAC Assay Portal

Interactions (the order is not curated; it follows the arrows of the diagram):
1. FGF6A (FGF18) -> FGFR3
2. FGF6A (FGF18) -> VEGFA
3. FGFR3 -> STAT1
4. STAT1 -> Hypertrophy
5. STAT1 -| Proliferation
6. Hypertrophy -| COL2A1
7. Hypertrophy -> IHH (dashed line)
8. Hypertrophy -> COL10A1
9. COL2A1 -> Hypertrophy
10. COL2A1 -> MMP13
11. COL2A1 -> DDR2
12. COL2A1 -> degradation (with (MMP13, MMP9))
13. IHH -> Proliferation
14. IHH <-> BMPs
15. IHH -> Osteoblastic differentiation
16. IHH -> PTCH1
17. IHH -> TGFB2
18. BMPs -| FGF2
19. FGF2 -| Proliferation
20. FGF2 -| IHH
21. FGF2 -| PTH1R
22. PTH1R -| Hypertrophy
23. PTH1R -> Proliferation
24. PTCH1 -| GLI3
25. PTCH1 -> TGFB2
26. GLI3 -> Hypertrophy (dashed line)
27. GLI3 -| Proliferation
28. GLI3 -| PTHLH (dashed line)
29. PTHLH -> SOX9
30. PTHLH -> PTH1R
31. PTHLH -> NKX3-2
32. SOX9 -| Hypertrophy
33. SOX9 -> Proliferation
34. SOX9 -> COL2A1
35. SOX9 -| RUNX2
36. SOX9 -> SOX6
37. SOX9 -> SOX5
38. RUNX2 -> Hypertrophy
39. RUNX2 -> IHH
40. RUNX2 -> COL10A1
41. COL10A1 -> DDR2
42. SOX6 -| Full differentiation
43. SOX5 -| Full differentiation
44. NKX3-2 -| RUNX2
45. TGFB2 -> PTHLH
46. TGFB2 -| SCIN
47. SCIN -> Hypertrophy
48. VEGFA -> Vascular invasion
49. GH1 -> GHR
50. GHR -> IGF1
51. IGF1 -> IGF1R
52. IGF1R -> Hypertrophy (dashed line)
53. IGF1R -> Proliferation
54. FRZB -| WNT signaling canonical / non-canonical
55. WNT signaling canonical / non-canonical is linked to Hypertrophy
56. WNT signaling canonical / non-canonical is linked to Proliferation
57. THRA -> IGF1
58. THRA -> IGF1R
59. THRA -> AKT1
60. THRA -> STAT5
61. TNAP -> Mineralization
62. TNAP -> Hypertrophy
63. RUNX2 -> VEGFA
64. Carminerin (LOC102156375) -| ENPP1
65. Carminerin (LOC102156375) -> Dying
66. Carminerin (LOC102156375) -> Hypertrophy
67. ENPP1 -| Mineralization
68. BMP6 is linked to Hypertrophy (Direction of effect unclear)
69. BMP6 -> Proliferation (dashed line)
70. IGF2 -> IGF1R
71. KIF3A -| Hypertrophy
72. IFT88 -> Hypertrophy
73. Triiodothyronine -> THRA
74. Triiodothyronine -> Dying
75. THRA -> FGFR3
76. THRA -> Hypertrophy
77. Thyroid hormone -> THRA
78. BMP7 -> Proliferation
79. ACAN -> degradation (with (MMP13, MMP9), (ADAMTS5, ADAMTS1, ADAMTS4))
80. Gs -> cAMP
81. cAMP -> PRKACA
82. PRKACA -> SOX9
83. Integrins is linked to COL2A1
84. Integrins is linked to COL10A1
85. PTH -> PTH1R
86. PTH -| RUNX2
87. Thyroid hormone -| PTH1R
88. CHST11 -> B9D2 (TGFB1) (dashed line)
89. B9D2 (TGFB1) -> Dying
90. B9D2 (TGFB1) -| Hypertrophy
91. B9D2 (TGFB1) -> PTHLH
92. MEF2C -> COL10A1
93. MEF2C -> RUNX2
94. Oxygen -> RUNX2
95. Oxygen -> HDAC4
96. HDAC4 -| RUNX2
97. (RUNX3, RUNX2) -> Full differentiation

Also drawn, without a connecting line: (SPP1, BMPR1A, FGFR1, CALM1 (CALM2), TIMP3); (HMGCS1, MGP); (ALPL, SLC38A2, B9D2 (TGFB1), CAB39, PTCH1, SERPINH1, CDKN1C); Cathepsin L2; PLAT; PLAU

Genes and proteins (62): ALPL, SPP1, FGFR3, MMP13, ACAN, BMPR1A, IHH, FGFR1, IGF2, BMP6, IGF1, SLC38A2, TGFB1, CAB39, MEF2C, COL2A1, ADAMTS5, RUNX3, PTH, FGF18, CALM2, SCIN, RUNX2, FGF2, SOX6, PTCH1, ENPP1, PRKACA, KIF3A, CHST11, Cathepsin L2, TGFB2, AKT1, GH1, GLI3, HMGCS1, VEGFA, MMP9, SERPINH1, BMP7, CDKN1C, SOX9, THRA, STAT1, ADAMTS1, GHR, PLAU, MGP, COL10A1, ADAMTS4, IGF1R, IFT88, DDR2, NKX3-2, LOC102156375, FRZB, PLAT, HDAC4, PTHLH, PTH1R, SOX5, TIMP3

Metabolites: Oxygen, Triiodothyronine, Thyroid hormone, cAMP

Diagram labels: Cartilage; Chondrocyte proliferation; Chondrocyte (pre)hypertrophy; Chondrocyte death; Removal of extracellular matrix and invasion by bone cells; Bone; Removal of cartilage matrix; Cathepsins and calpains
Notes on components:
- SCIN: PMID: 17097081
- Cathepsin L2: Taken as homologue to mouse Cathepsin L (Ctsl)
- Carminerin (LOC102156375): Taken as human homologue of mouse Cst10
- Carminerin (LOC102156375): PMID: 13679380
References:
- Randau TM et al. (2013) The effect of dexamethasone and triiodothyronine on terminal differentiation of primary bovine chondrocytes and chondrogenically differentiated mesenchymal stem cells. PLoS One. PMID 23977373
- Mackie EJ et al. (2008) Endochondral ossification: how cartilage is converted into bone in the developing skeleton. Int J Biochem Cell Biol. PMID 17659995
- Belluoccio D et al. (2008) A microarray approach for comparative expression profiling of the discrete maturation zones of mouse growth plate cartilage. Biochim Biophys Acta. PMID 18374667